RNA processing > RNA modification > tRNA maturation > tRNA pseudouridylation > tRNA pseudouridine synthase (Pus10)
Marchantia polymorpha, MapMan bin assignment (MapMan store resource 538)

Identifier: 16.2.4.8.5
Parent bin: RNA processing > RNA modification > tRNA maturation > tRNA pseudouridylation

Genes assigned to this bin (1):
- mapoly0006s0010
